Subunit: PTCH1
Organism: Homo sapiens

Predicted complexes listed under this subunit:
PTCH1, UGT3A2 [hu.MAP]
PTCH1, GUCD1, BPNT2 [hu.MAP2]
ST8SIA6, PTCH1, GUCD1 [hu.MAP3]
ST8SIA6, PTCH1, GUCD1, PLXND1 [hu.MAP3]
ENPP1, ST8SIA6, PTCH1, GUCD1, PLXND1 [hu.MAP3]
PTCH1, PON2, ST6GALNAC3, ABCA2, ST3GAL6 [hu.MAP]
ENPP1, ST8SIA6, PTCH1, CHST3, GUCD1, PLXND1 [hu.MAP3]
ENPP1, L1CAM, ST8SIA6, PTCH1, GUCD1, PLXND1 [hu.MAP3]